One subsystem of Oribacterium_sp._NK2B42_[OrispNK2B42_FD]-draft (thh32/MiMiC2), a genome-scale metabolic model of Oribacterium sp. NK2B42: 21 reactions and 3 genes.

reaction | equation | compartment | EC | gene rule | PMID
Ethanol:NAD+ oxidoreductase | NAD + Ethanol ⇌ H+ + NADH + Acetaldehyde | cytosol | 1.1.1.1 | scaffold00024_26305_25106 | -
acetaldehyde:NAD+ oxidoreductase (CoA-acetylating) | NAD + CoA + Acetaldehyde ⇌ H+ + NADH + Acetyl-CoA | cytosol | 1.2.1.10 | scaffold00020_25610_23040 | -
Glycerol:NAD+ oxidoreductase | NAD + Glycerol ⇌ H+ + NADH + D-Glyceraldehyde | cytosol | 1.1.1.1 | scaffold00024_26305_25106 | -
butanal:NAD+ oxidoreductase (CoA-acylating) | NAD + CoA + Butanal ⇌ H+ + NADH + Butyryl-CoA | cytosol | 1.2.1.10 | scaffold00020_25610_23040 | -
Retinol:NAD+ oxidoreductase | NAD + Retinol ⇌ H+ + NADH + Retinal | cytosol | 1.1.1.1 | scaffold00024_26305_25106 | -
Propane-1,3-diol:NAD+ 1-oxidoreductase | H+ + NADH + Propanal ⇌ NAD + Optal | cytosol | 1.1.1.202 | scaffold00006_28590_29630 or scaffold00024_26305_25106 | -
Phenylethylalcohol:NAD+ oxidoreductase | NAD + 2-phenylethanol ⇌ H+ + NADH + alpha-Tolualdehyde | cytosol | 1.1.1.1 | scaffold00024_26305_25106 | -
4-Hydroxyphenylethanol:NAD+ oxidoreductase | NAD + Tyrosol ⇌ H+ + NADH + 4-Hydroxyphenylacetaldehyde | cytosol | 1.1.1.1 | scaffold00024_26305_25106 | -
rxn03282 | NAD + 5beta-Cholestane-3alpha,7alpha,26-triol ⇌ H+ + NADH + 3alpha,7alpha-Dihydroxy-5beta-cholestan-26-al | cytosol | 1.1.1.1 | scaffold00024_26305_25106 | -
3,4-Dihydroxyphenylethyleneglycol:NAD+ oxidoreductase | NAD + 3,4-Dihydroxyphenylethyleneglycol ⇌ H+ + NADH + 3,4-Dihydroxymandelaldehyde | cytosol | 1.1.1.1 | scaffold00024_26305_25106 | -
3-Methylbutanol:NAD(P) oxidoreductase | NAD + Isoamyl alcohol ⇌ H+ + NADH + 3-Methylbutanal | cytosol | 1.1.1.1 | scaffold00024_26305_25106 | -
1-hydroxymethylnaphthalene:NAD+ oxidoreductase | NAD + 1-Naphthalenemethanol ⇌ H+ + NADH + 1-Naphthaldehyde | cytosol | 1.1.1.1 | scaffold00024_26305_25106 | -
(2-naphthyl)methanol:NAD+ oxidoreductase | NAD + (2-Naphthyl)methanol ⇌ H+ + NADH + 2-Naphthaldehyde | cytosol | 1.1.1.1 | scaffold00024_26305_25106 | -
Trichloroethanol:NAD+ oxidoreductase | H+ + NADH + Chloral hydrate → H2O + NAD + Trichloroethanol | cytosol | 1.1.1.1 | scaffold00024_26305_25106 | -
choline dehydrogenase | NAD + Choline → H+ + NADH + Betaine aldehyde | cytosol | 1.1.1.1 | scaffold00024_26305_25106 | -
rxn12191 | NADP + Choline ⇌ H+ + NADPH + Betaine aldehyde | cytosol | 1.1.1.1 | scaffold00024_26305_25106 | -
alcophosphamide:NAD+ oxidoreductase | H+ + NADH + Aldophosphamide ⇌ NAD + Alcophosphamide | cytosol | 1.1.1.1 | scaffold00024_26305_25106 | -
2-phenyl-1,3-propanediol monocarbamate:NAD+ oxidoreductase | NAD + 2-Phenyl-1,3-propanediol monocarbamate ⇌ H+ + NADH + 3-Carbamoyl-2-phenylpropionaldehyde | cytosol | 1.1.1.1 | scaffold00024_26305_25106 | -
4-hydroxy-5-phenyltetrahydro-1,3-oxazin-2-one:NAD+ oxidoreductase | NAD + 4-Hydroxy-5-phenyltetrahydro-1,3-oxazin-2-one ⇌ H+ + NADH + 5-Phenyl-1,3-oxazinane-2,4-dione | cytosol | 1.1.1.1 | scaffold00024_26305_25106 | -
trans-3-Chloro-2-propene-1-ol:NAD+ oxidoreductase | NAD + trans-3-Chloro-2-propene-1-ol ⇌ H+ + NADH + 3-Chloroallyl aldehyde | cytosol | 1.1.1.1 | scaffold00024_26305_25106 | -
cis-3-Chloro-2-propene-1-ol:NAD+ oxidoreductase | NAD + cis-3-Chloro-2-propene-1-ol ⇌ H+ + NADH + cis-3-Chloroallyl aldehyde | cytosol | 1.1.1.1 | scaffold00024_26305_25106 | -

Subsystem: pyruvate fermentation to ethanol III